Tetrahydrofolate biosynthesis in Heliophilum fasciatum

Class: Cofactor biosynthesis. Proteins placed by automatic annotation (unreviewed entries).

Sub-pathway: 2-amino-4-hydroxy-6-hydroxymethyl-7,8-dihydropteridine diphosphate from 7,8-dihydroneopterin triphosphate
Step 4 of 4: 2-amino-4-hydroxy-6-hydroxymethyldihydropteridine diphosphokinase (EC 2.7.6.3); dihydroneopterin aldolase (EC 4.1.2.25). Genes: EDD73_10333 (A0A4R2RY14)
  6-hydroxymethyl-7,8-dihydropterin + ATP = (7,8-dihydropterin-6-yl)methyl diphosphate + AMP + H(+) [RHEA:11412]
  7,8-dihydroneopterin = 6-hydroxymethyl-7,8-dihydropterin + glycolaldehyde [RHEA:10540]

Sub-pathway: 7,8-dihydrofolate from 2-amino-4-hydroxy-6-hydroxymethyl-7,8-dihydropteridine diphosphate and 4-aminobenzoate
Step 1 of 2: dihydropteroate synthase (EC 2.5.1.15). Genes: EDD73_10334 (A0A4R2SB19)
  (7,8-dihydropterin-6-yl)methyl diphosphate + 4-aminobenzoate = 7,8-dihydropteroate + diphosphate [RHEA:19949]
